Organism: Aliikangiella coralliicola. Proteins placed by automatic annotation (unreviewed entries).

Member: D-glycero-beta-D-manno-heptose-7-phosphate kinase (EC 2.7.1.167); D-glycero-beta-D-manno-heptose 1-phosphate adenylyltransferase (EC 2.7.7.70). Genes: hldE (FLL46_04325, A0A545UH17)
  D-glycero-beta-D-manno-heptose 7-phosphate + ATP = D-glycero-beta-D-manno-heptose 1,7-bisphosphate + ADP + H(+) [RHEA:27473]
  D-glycero-beta-D-manno-heptose 1-phosphate + ATP + H(+) = ADP-D-glycero-beta-D-manno-heptose + diphosphate [RHEA:27465]
Member: lipid IVA 3-deoxy-D-manno-octulosonic acid transferase (EC 2.4.99.12). Genes: FLL46_25055 (A0A545TW45)
  lipid IVA (E. coli) + CMP-3-deoxy-beta-D-manno-octulosonate = alpha-Kdo-(2->6)-lipid IVA (E. coli) + CMP + H(+) [RHEA:28066]
Member: 3-deoxy-D-manno-octulosonic acid kinase (EC 2.7.1.166). Genes: kdkA (FLL46_25060, A0A545TW27)
  an alpha-Kdo-(2->6)-lipid IVA + ATP = a 4-O-phospho-alpha-Kdo-(2->6)-lipid IVA + ADP + H(+) [RHEA:74271]

Pathway: LPS core biosynthesis (bacterial outer membrane biogenesis) in Aliikangiella coralliicola.
